# Acarbose and validamycin biosynthesis - Paenibacillus kribbensis
KEGG pathway pkb00525
Organism: Paenibacillus kribbensis (Prokaryotes > Bacteria > Bacilli > Paenibacillus)
Derived from the reference map by orthology, which does not show that the pathway is active here.
Class: Metabolism > Biosynthesis of other secondary metabolites

Reactions
* D-Glucose 1-phosphate => dTDP-glucose. dTTP + D-Glucose 1-phosphate <=> Diphosphate + dTDP-glucose (R02328, EC 2.7.7.24). Catalysed by glucose-1-phosphate thymidylyltransferase: B4V02_05155, B4V02_02635.
* dTDP-glucose => dTDP-4-oxo-6-deoxy-D-glucose. dTDP-glucose <=> dTDP-4-oxo-6-deoxy-D-glucose + H2O (R06513, EC 4.2.1.46). Catalysed by dTDP-glucose 4,6-dehydratase: B4V02_02645.
